Organism: Aquimarina spongiae. Proteins placed by automatic annotation (unreviewed entries).

Sub-pathway: D-glyceraldehyde 3-phosphate and acetaldehyde from 2-deoxy-alpha-D-ribose 1-phosphate
Step 2 of 2: deoxyribose-phosphate aldolase (EC 4.1.2.4). Genes: deoC (SAMN04488508_107219, A0A1M6IAI3)
  2-deoxy-D-ribose 5-phosphate = D-glyceraldehyde 3-phosphate + acetaldehyde [RHEA:12821]

Pathway: 2-deoxy-D-ribose 1-phosphate degradation (carbohydrate degradation) in Aquimarina spongiae.
